Organism: Prevotella brunnea. Proteins placed by automatic annotation (unreviewed entries).

Sub-pathway: L-isoleucine from 2-oxobutanoate
Step 4 of 4: branched-chain-amino-acid transaminase (EC 2.6.1.42). Genes: ETF27_10245 (A0A5C8GA27)
  L-leucine + 2-oxoglutarate = 4-methyl-2-oxopentanoate + L-glutamate [RHEA:18321]
  L-valine + 2-oxoglutarate = 3-methyl-2-oxobutanoate + L-glutamate [RHEA:24813]
  L-isoleucine + 2-oxoglutarate = (S)-3-methyl-2-oxopentanoate + L-glutamate [RHEA:24801]

Pathway: L-isoleucine biosynthesis (amino-acid biosynthesis) in Prevotella brunnea.
